# Carbohydrate metabolism > sucrose metabolism > triose-phosphate translocation

Organism: Marchantia polymorpha
Source: MapMan bin assignment (MapMan store resource 538)

Carbohydrate metabolism > sucrose metabolism > triose-phosphate translocation > triose phosphate:phosphate translocator (1):
mapoly0014s0030

Identifier: 3.1.1
Parent bin: Carbohydrate metabolism > sucrose metabolism
Child terms with annotated genes: Carbohydrate metabolism > sucrose metabolism > triose-phosphate translocation > triose phosphate:phosphate translocator (1)
